Organism: Neoakkermansia glycaniphila. Proteins placed by automatic annotation (unreviewed entries).

Sub-pathway: UDP-alpha-D-glucuronate from UDP-alpha-D-glucose
Step 1 of 1: UDP-glucose 6-dehydrogenase (EC 1.1.1.22). Genes: PYTT_1596 (A0A1C7PD96)
  UDP-alpha-D-glucose + 2 NAD(+) + H2O = UDP-alpha-D-glucuronate + 2 NADH + 3 H(+) [RHEA:23596]

Pathway: UDP-alpha-D-glucuronate biosynthesis (nucleotide-sugar biosynthesis) in Neoakkermansia glycaniphila.
